Glycosylphosphatidylinositol(GPI)-anchor biosynthesis in Meyerozyma guilliermondii (strain ATCC 6260 / CBS 566 / DSM 6381 / JCM 1539 / NBRC 10279 / NRRL Y-324)
Subsystem of Path2Models BMID000000141588, a genome-scale metabolic model of Meyerozyma guilliermondii (strain ATCC 6260 / CBS 566 / DSM 6381 / JCM 1539 / NBRC 10279 / NRRL Y-324). It holds 10 reactions and 16 genes.
The model assigns no subsystems; reactions are grouped by the KEGG pathway of their KEGG reaction, so a group may be only a fragment of its pathway. Arrows are two-way because the pipeline did not curate directions.

reaction | equation | compartment | EC | gene rule | PMID
R05916_c | UDP + MNXM9315 <=> UDP-N-acetyl-alpha-D-glucosamine(2-) + a 1-phosphatidyl-1D-myo-inositol | intracellular | 2.4.1.198 | DPM2 [PGUG_02943] or GPI1 [PGUG_02365] or GPI19 [PGUG_05304] or PGUG_03883 or GPI2 [PGUG_00967] or SPT14 [PGUG_03822] | -
MNXR16366_i | H2O + MNXM9315 <=> acetate + MNXM7902 | intracellular | 3.5.1.89 | PGUG_01294 | -
R05918_c | CoA + MNXM9282 <=> MNXM7902 + palmitoyl-CoA | intracellular | 2.3.-.- | GWT1 [PGUG_00987] | -
R05919_c | Dolichyl phosphate + MNXM9293 <=> Dolichyl phosphate D-mannose + MNXM9282 | intracellular | - | PGUG_02411 | -
R05922_c | Dolichyl phosphate D-mannose + MNXM9301 <=> MNXM7903 + Dolichyl phosphate | intracellular | 2.4.1.- | PGUG_03013 | -
MNXR60657_i | sn-glycero-3-phosphoethanolamine zwitterion + MNXM7903 <=> MNXM13348 + 1,2-diacyl-sn-glycerol | intracellular | - | PGUG_04579 or GPI13 [PGUG_02460] | -
MNXR59964_i | 1,2-diacyl-sn-glycerol + MNXM9300 <=> sn-glycero-3-phosphoethanolamine zwitterion + MNXM9293 | intracellular | 2.7.-.- | MCD4 [PGUG_01762] | -
MNXR59966_i | sn-glycero-3-phosphoethanolamine zwitterion + MNXM9331 <=> MNXM13363 + 1,2-diacyl-sn-glycerol | intracellular | 2.7.-.- | GPI7 [PGUG_00211] | -
MNXR36357_i | Dolichyl phosphate + MNXM9266 <=> Dolichyl phosphate D-mannose + MNXM7903 | intracellular | - | SMP3 [PGUG_02989] | -
MNXR36237_i | Dolichyl phosphate + MNXM9301 <=> Dolichyl phosphate D-mannose + MNXM9300 | intracellular | 2.4.1.- | PGUG_04812 | -

Genes: DPM2, GPI1, GPI19, PGUG_03883, GPI2, SPT14, PGUG_02411, PGUG_04579, GPI13, PGUG_01294, PGUG_03013, MCD4, GWT1, PGUG_04812, SMP3, GPI7